UMP biosynthesis via salvage pathway in Metarhizium acridum CQMa 102

Class: Pyrimidine metabolism. Proteins placed by automatic annotation (unreviewed entries).

Sub-pathway: UMP from uridine
Step 1 of 1: uridine/cytidine kinase (EC 2.7.1.48). Genes: MAC_08172 (E9EE74)
  uridine + ATP = UMP + ADP + H(+) [RHEA:16825]
  cytidine + ATP = CMP + ADP + H(+) [RHEA:24674]
